Cholesterol metabolism in Loxia leucoptera

Class: Steroid metabolism. Proteins placed by automatic annotation (unreviewed entries).

Member: galactosylceramidase (EC 3.2.1.46); glucosylceramidase (EC 3.2.1.45). Genes: Gba_3 (LOXLEU_R12208, A0A7K9G9B8)
  a beta-D-galactosyl-(1<->1')-N-acylsphing-4-enine + H2O = D-galactose + an N-acylsphing-4-enine [RHEA:14297]
  cholesteryl 3-beta-D-glucoside + H2O = cholesterol + D-glucose [RHEA:11956]
  a beta-D-galactosyl-(1<->1')-N-acylsphing-4-enine + cholesterol = cholesteryl 3-beta-D-galactoside + an N-acylsphing-4-enine [RHEA:70235]
  1-(beta-D-galactosyl)-N-dodecanoylsphing-4-enine + cholesterol = cholesteryl 3-beta-D-galactoside + N-dodecanoylsphing-4-enine [RHEA:70255]
  beta-D-glucosyl-N-(9Z-octadecenoyl)-sphing-4E-enine + cholesterol = N-(9Z-octadecenoyl)-sphing-4-enine + cholesteryl 3-beta-D-glucoside [RHEA:58324]
  a beta-D-glucosyl-(1<->1')-N-acylsphing-4-enine + H2O = an N-acylsphing-4-enine + D-glucose [RHEA:13269]
  a beta-D-glucosyl-(1<->1')-N-acylsphing-4-enine + cholesterol = cholesteryl 3-beta-D-glucoside + an N-acylsphing-4-enine [RHEA:58264]
  beta-D-glucosyl-N-octanoylsphing-4E-enine + cholesterol = N-octanoylsphing-4-enine + cholesteryl 3-beta-D-glucoside [RHEA:70303]
  beta-D-glucosyl-(1<->1')-N-(15Z-tetracosenoyl)-sphing-4-enine + cholesterol = N-(15Z-tetracosenoyl)-sphing-4-enine + cholesteryl 3-beta-D-glucoside [RHEA:70315]
  a beta-D-xylosyl-(1<->1')-N-acylsphing-4-enine + cholesterol = cholesteryl 3-beta-D-xyloside + an N-acylsphing-4-enine [RHEA:70239]
  beta-D-xylosyl-(1<->1')-N-(9Z-octadecenoyl)-sphing-4-enine + cholesterol = cholesteryl 3-beta-D-xyloside + N-(9Z-octadecenoyl)-sphing-4-enine [RHEA:70251]
  beta-D-glucosyl-N-dodecanoylsphing-4-enine + cholesterol = N-dodecanoylsphing-4-enine + cholesteryl 3-beta-D-glucoside [RHEA:70307]
  beta-D-glucosyl-(1<->1)-N-octadecanoylsphing-4-enine + cholesterol = cholesteryl 3-beta-D-glucoside + N-octadecanoylsphing-4-enine [RHEA:70311]
Member: adrenodoxin-NADP(+) reductase (EC 1.18.1.6). Genes: Fdxr (LOXLEU_R08238, A0A7K9H1F1)
  2 reduced [adrenodoxin] + NADP(+) + H(+) = 2 oxidized [adrenodoxin] + NADPH [RHEA:42312]
Member: galactosylceramidase (EC 3.2.1.46); glucosylceramidase (EC 3.2.1.45). Genes: Gba_2 (LOXLEU_R12207, A0A7K9G9D2)
  beta-D-glucosyl-N-(9Z-octadecenoyl)-sphing-4E-enine + cholesterol = N-(9Z-octadecenoyl)-sphing-4-enine + cholesteryl 3-beta-D-glucoside [RHEA:58324]
  a beta-D-galactosyl-(1<->1')-N-acylsphing-4-enine + cholesterol = cholesteryl 3-beta-D-galactoside + an N-acylsphing-4-enine [RHEA:70235]
  1-(beta-D-galactosyl)-N-dodecanoylsphing-4-enine + cholesterol = cholesteryl 3-beta-D-galactoside + N-dodecanoylsphing-4-enine [RHEA:70255]
  a beta-D-galactosyl-(1<->1')-N-acylsphing-4-enine + H2O = D-galactose + an N-acylsphing-4-enine [RHEA:14297]
  a beta-D-glucosyl-(1<->1')-N-acylsphing-4-enine + cholesterol = cholesteryl 3-beta-D-glucoside + an N-acylsphing-4-enine [RHEA:58264]
  a beta-D-glucosyl-(1<->1')-N-acylsphing-4-enine + H2O = an N-acylsphing-4-enine + D-glucose [RHEA:13269]
  cholesteryl 3-beta-D-glucoside + H2O = cholesterol + D-glucose [RHEA:11956]
  beta-D-glucosyl-(1<->1)-N-octadecanoylsphing-4-enine + cholesterol = cholesteryl 3-beta-D-glucoside + N-octadecanoylsphing-4-enine [RHEA:70311]
  beta-D-xylosyl-(1<->1')-N-(9Z-octadecenoyl)-sphing-4-enine + cholesterol = cholesteryl 3-beta-D-xyloside + N-(9Z-octadecenoyl)-sphing-4-enine [RHEA:70251]
  a beta-D-xylosyl-(1<->1')-N-acylsphing-4-enine + cholesterol = cholesteryl 3-beta-D-xyloside + an N-acylsphing-4-enine [RHEA:70239]
  beta-D-glucosyl-N-dodecanoylsphing-4-enine + cholesterol = N-dodecanoylsphing-4-enine + cholesteryl 3-beta-D-glucoside [RHEA:70307]
  beta-D-glucosyl-N-octanoylsphing-4E-enine + cholesterol = N-octanoylsphing-4-enine + cholesteryl 3-beta-D-glucoside [RHEA:70303]
  beta-D-glucosyl-(1<->1')-N-(15Z-tetracosenoyl)-sphing-4-enine + cholesterol = N-(15Z-tetracosenoyl)-sphing-4-enine + cholesteryl 3-beta-D-glucoside [RHEA:70315]
Member: glucosylceramidase (EC 3.2.1.45); galactosylceramidase (EC 3.2.1.46). Genes: Gba_1 (LOXLEU_R12206, A0A7K9G9N6)
  beta-D-glucosyl-N-(9Z-octadecenoyl)-sphing-4E-enine + cholesterol = N-(9Z-octadecenoyl)-sphing-4-enine + cholesteryl 3-beta-D-glucoside [RHEA:58324]
  a beta-D-galactosyl-(1<->1')-N-acylsphing-4-enine + cholesterol = cholesteryl 3-beta-D-galactoside + an N-acylsphing-4-enine [RHEA:70235]
  1-(beta-D-galactosyl)-N-dodecanoylsphing-4-enine + cholesterol = cholesteryl 3-beta-D-galactoside + N-dodecanoylsphing-4-enine [RHEA:70255]
  a beta-D-glucosyl-(1<->1')-N-acylsphing-4-enine + cholesterol = cholesteryl 3-beta-D-glucoside + an N-acylsphing-4-enine [RHEA:58264]
  cholesteryl 3-beta-D-glucoside + H2O = cholesterol + D-glucose [RHEA:11956]
  a beta-D-glucosyl-(1<->1')-N-acylsphing-4-enine + H2O = an N-acylsphing-4-enine + D-glucose [RHEA:13269]
  a beta-D-galactosyl-(1<->1')-N-acylsphing-4-enine + H2O = D-galactose + an N-acylsphing-4-enine [RHEA:14297]
  beta-D-glucosyl-(1<->1)-N-octadecanoylsphing-4-enine + cholesterol = cholesteryl 3-beta-D-glucoside + N-octadecanoylsphing-4-enine [RHEA:70311]
  beta-D-xylosyl-(1<->1')-N-(9Z-octadecenoyl)-sphing-4-enine + cholesterol = cholesteryl 3-beta-D-xyloside + N-(9Z-octadecenoyl)-sphing-4-enine [RHEA:70251]
  beta-D-glucosyl-N-dodecanoylsphing-4-enine + cholesterol = N-dodecanoylsphing-4-enine + cholesteryl 3-beta-D-glucoside [RHEA:70307]
  a beta-D-xylosyl-(1<->1')-N-acylsphing-4-enine + cholesterol = cholesteryl 3-beta-D-xyloside + an N-acylsphing-4-enine [RHEA:70239]
  beta-D-glucosyl-N-octanoylsphing-4E-enine + cholesterol = N-octanoylsphing-4-enine + cholesteryl 3-beta-D-glucoside [RHEA:70303]
  beta-D-glucosyl-(1<->1')-N-(15Z-tetracosenoyl)-sphing-4-enine + cholesterol = N-(15Z-tetracosenoyl)-sphing-4-enine + cholesteryl 3-beta-D-glucoside [RHEA:70315]
Member: glucosylceramidase (EC 3.2.1.45); galactosylceramidase (EC 3.2.1.46). Genes: Gba_0 (LOXLEU_R12202, A0A7K9GB82)
  a beta-D-galactosyl-(1<->1')-N-acylsphing-4-enine + cholesterol = cholesteryl 3-beta-D-galactoside + an N-acylsphing-4-enine [RHEA:70235]
  a beta-D-glucosyl-(1<->1')-N-acylsphing-4-enine + H2O = an N-acylsphing-4-enine + D-glucose [RHEA:13269]
  a beta-D-galactosyl-(1<->1')-N-acylsphing-4-enine + H2O = D-galactose + an N-acylsphing-4-enine [RHEA:14297]
  beta-D-glucosyl-N-(9Z-octadecenoyl)-sphing-4E-enine + cholesterol = N-(9Z-octadecenoyl)-sphing-4-enine + cholesteryl 3-beta-D-glucoside [RHEA:58324]
  cholesteryl 3-beta-D-glucoside + H2O = cholesterol + D-glucose [RHEA:11956]
  1-(beta-D-galactosyl)-N-dodecanoylsphing-4-enine + cholesterol = cholesteryl 3-beta-D-galactoside + N-dodecanoylsphing-4-enine [RHEA:70255]
  a beta-D-glucosyl-(1<->1')-N-acylsphing-4-enine + cholesterol = cholesteryl 3-beta-D-glucoside + an N-acylsphing-4-enine [RHEA:58264]
  beta-D-xylosyl-(1<->1')-N-(9Z-octadecenoyl)-sphing-4-enine + cholesterol = cholesteryl 3-beta-D-xyloside + N-(9Z-octadecenoyl)-sphing-4-enine [RHEA:70251]
  beta-D-glucosyl-N-octanoylsphing-4E-enine + cholesterol = N-octanoylsphing-4-enine + cholesteryl 3-beta-D-glucoside [RHEA:70303]
  beta-D-glucosyl-(1<->1')-N-(15Z-tetracosenoyl)-sphing-4-enine + cholesterol = N-(15Z-tetracosenoyl)-sphing-4-enine + cholesteryl 3-beta-D-glucoside [RHEA:70315]
  beta-D-glucosyl-(1<->1)-N-octadecanoylsphing-4-enine + cholesterol = cholesteryl 3-beta-D-glucoside + N-octadecanoylsphing-4-enine [RHEA:70311]
  beta-D-glucosyl-N-dodecanoylsphing-4-enine + cholesterol = N-dodecanoylsphing-4-enine + cholesteryl 3-beta-D-glucoside [RHEA:70307]
  a beta-D-xylosyl-(1<->1')-N-acylsphing-4-enine + cholesterol = cholesteryl 3-beta-D-xyloside + an N-acylsphing-4-enine [RHEA:70239]
Other members. Genes: Star (LOXLEU_R13067, A0A7K9G923)
